# Carbohydrate metabolism > plastidial glycolysis > fructose-1,6-bisphosphate aldolase

Organism: Ceratophyllum demersum
Source: MapMan bin assignment (PLAZA 5.0)

Genes assigned to this bin (2):
- CDE02G3649
- CDE04G2927

Identifier: 3.12.2
Parent bin: Carbohydrate metabolism > plastidial glycolysis
